Organism: Breznakia blatticola. Proteins placed by automatic annotation (unreviewed entries).

Member: UDP-glucose--hexose-1-phosphate uridylyltransferase (EC 2.7.7.12). Genes: galT (EDD63_102109, A0A4R8A8T7)
  alpha-D-galactose 1-phosphate + UDP-alpha-D-glucose = alpha-D-glucose 1-phosphate + UDP-alpha-D-galactose [RHEA:13989]
Member: UDP-glucose 4-epimerase (EC 5.1.3.2). Genes: EDD63_1413 (A0A4R7ZA28), EDD63_102108 (A0A4R8A5Y5)
  UDP-alpha-D-glucose = UDP-alpha-D-galactose [RHEA:22168]

Pathway: galactose metabolism (carbohydrate metabolism) in Breznakia blatticola.
